Mycolic acid biosynthesis - Vibrio coralliilyticus RE98
KEGG pathway vcy00074
Organism: Vibrio coralliilyticus RE98 (Prokaryotes > Bacteria > other Gammaproteobacteria > Vibrio)
Derived from the reference map by orthology, which does not show that the pathway is active here.
Class: Metabolism > Lipid metabolism

Mycolic acids are alpha-alkyl, beta-hydroxy long-chain fatty acids, which are essential components of the cell walls of mycobacteria and related bacteria such as Nocardia and Rhodococcus. The structures of mycolic acids are composed of a meromycolic chain and an alpha-branch. Functional groups and carbon chain lengths vary depending on the genus, species and strain levels of bacteria. Corynebacteria also synthesize mycolic acids, called corynomycolic acids, which are shorter and less modified than mycobacterial mycolic acids. In mycobacteria, the biosynthetic pathway starts with de novo synthesis and elongation of fatty acids by FAS I and FAS II, respectively. FAS II products undergo further elongation, desaturation and modification to produce meromycolic acids, while carboxylation of very-long-chain acyl-CoA further elongated by FAS I yields carboxyacyl-CoA (alpha-branch). Mycolic beta-ketoester formed by condensation of the activated meromycolic chain and the carboxylated acyl chain, upon reduction, leads to the mature mycolate, TMM (trehalose monomycolate). Mycolyltransferase (Ag85) then catalyzes the transfer of a mycolate from TMM to the cell wall arabinogalactan and to other TMMs to form mAGP and TDM (trehalose dimycolate), respectively.

## Reactions
  Malonyl-CoA + Acyl-carrier protein => Malonyl-[acyl-carrier protein]. Malonyl-CoA + Acyl-carrier protein <=> CoA + Malonyl-[acyl-carrier protein] (R01626, EC 2.3.1.39). Catalysed by [acyl-carrier-protein] S-malonyltransferase: IX92_04245.
  Apo-[acyl-carrier protein] => Acyl-carrier protein. CoA + Apo-[acyl-carrier protein] <=> Adenosine 3',5'-bisphosphate + Acyl-carrier protein (R01625, EC 2.7.8.7). Catalysed by holo-[acyl-carrier protein] synthase: IX92_01790; enterobactin synthetase component D / holo-[acyl-carrier protein] synthase: IX92_07945, IX92_22705.
